Organism: Vibrio quintilis. Proteins placed by automatic annotation (unreviewed entries).

Sub-pathway: (S)-malate from isocitrate
Step 2 of 2: malate synthase (EC 2.3.3.9). Genes: aceB (VQ7734_03885, A0A1M7YZU5)
  glyoxylate + acetyl-CoA + H2O = (S)-malate + CoA + H(+) [RHEA:18181]

Pathway: glyoxylate cycle (carbohydrate metabolism) in Vibrio quintilis.
